Galactose metabolism in Aptenodytes patagonicus

Class: Carbohydrate metabolism. Proteins placed by automatic annotation (unreviewed entries).

Member: aldose 1-epimerase (EC 5.1.3.3). Genes: GALM (FQA23_0010612, A0A8J4PBX8)
  alpha-D-glucose = beta-D-glucose [RHEA:10264]
  alpha-D-galactose = beta-D-galactose [RHEA:28675]
Member: UDP-glucose--hexose-1-phosphate uridylyltransferase (EC 2.7.7.12). Genes: Galt (FQA23_0006962, A0A8J4PGT5)
  alpha-D-galactose 1-phosphate + UDP-alpha-D-glucose = alpha-D-glucose 1-phosphate + UDP-alpha-D-galactose [RHEA:13989]
Member: UDP-glucose 4-epimerase (EC 5.1.3.2); UDP-N-acetylglucosamine 4-epimerase (EC 5.1.3.7). Genes: GALE (FQA23_0007280, A0A8J4P9D9)
  UDP-alpha-D-glucose = UDP-alpha-D-galactose [RHEA:22168]
  UDP-N-acetyl-alpha-D-glucosamine = UDP-N-acetyl-alpha-D-galactosamine [RHEA:20517]
